MapMan bin: RNA biosynthesis > RNA polymerase II-dependent transcription > transcription co-activation > TAF module shared with SAGA/TFIId complexes > component TAF10
Species: Petunia axillaris
Database: MapMan bin assignment (PLAZA 5.0)
Identifier: 15.3.4.1.4
Parent bin: RNA biosynthesis > RNA polymerase II-dependent transcription > transcription co-activation > TAF module shared with SAGA/TFIId complexes

Genes assigned to this bin (1):
- Peaxi162Scf00459g00833
